One subsystem of EMBL GEMs Rhodoferax antarcticus DSM 24876, a genome-scale metabolic model of Rhodoferax antarcticus DSM 24876: 53 reactions and 26 genes.
The model file names no subsystems; reactions are grouped by the subsystem or pathway that their identifiers have in BiGG, VMH, KEGG or MetaCyc, so a group may be only a fragment of its pathway.

1. Acyl-CoA dehydrogenase (butanoyl-CoA), EC 1.3.99.3
   Butanoyl-CoA + FAD <=> Crotonoyl-CoA + FADH2  (cytosol)
   Genes: WP_075586977.1 or WP_075587147.1

2. 3-hydroxyacyl-CoA dehydratase (3-hydroxybutanoyl-CoA), EC 4.2.1.55
   (S)-3-Hydroxybutanoyl-CoA <=> Crotonoyl-CoA + H2O  (cytosol)
   Genes: WP_075585161.1 or WP_075586362.1 or WP_075586897.1 or WP_075586948.1

3. Acyl-CoA dehydrogenase (hexanoyl-CoA), EC 1.3.99.3
   FAD + Hexanoyl-CoA (n-C6:0CoA) <=> FADH2 + Trans-Hex-2-enoyl-CoA  (cytosol)
   Genes: WP_075586977.1 or WP_075587147.1

4. 3-hydroxyacyl-CoA dehydratase (3-hydroxyhexanoyl-CoA), EC 4.2.1.74
   (S)-3-Hydroxyhexanoyl-CoA <=> H2O + Trans-Hex-2-enoyl-CoA  (cytosol)
   Genes: WP_075585161.1 or WP_075586362.1 or WP_075586897.1

5. Acyl-CoA dehydrogenase (octanoyl-CoA), EC 1.3.99.3
   FAD + Octanoyl-CoA (n-C8:0CoA) <=> FADH2 + Trans-Oct-2-enoyl-CoA  (cytosol)
   Genes: WP_075586977.1

6. 3-hydroxyacyl-CoA dehydratase (3-hydroxyoctanoyl-CoA), EC 4.2.1.74
   (S)-3-Hydroxyoctanoyl-CoA <=> H2O + Trans-Oct-2-enoyl-CoA  (cytosol)
   Genes: WP_075585161.1 or WP_075586362.1 or WP_075586897.1

7. Acyl-CoA dehydrogenase (dodecanoyl-CoA), EC 1.3.99.3
   Dodecanoyl-CoA (n-C12:0CoA) + FAD => Trans-Dodec-2-enoyl-CoA + FADH2  (cytosol)
   Genes: WP_075586977.1

8. 3-hydroxyacyl-CoA dehydratase (3-hydroxydodecanoyl-CoA), EC 4.2.1.74
   (S)-3-Hydroxydodecanoyl-CoA <=> Trans-Dodec-2-enoyl-CoA + H2O  (cytosol)
   Genes: WP_075585161.1 or WP_075586362.1 or WP_075586897.1

9. Acyl-CoA dehydrogenase (tetradecanoyl-CoA), EC 1.3.99.3
   FAD + Tetradecanoyl-CoA (n-C14:0CoA) <=> FADH2 + Trans-Tetradec-2-enoyl-CoA  (cytosol)
   Genes: WP_075586977.1

10. 3-cis-2-trans-enoyl-CoA isomerase, EC 5.3.3.8
   Tetradecenoyl-CoA (n-C14:1CoA) <=> Trans-Tetradec-2-enoyl-CoA  (cytosol)
   Genes: WP_075586138.1 or WP_075586897.1

11. 3-hydroxyacyl-CoA dehydratase (3-hydroxytetradecanoyl-CoA), EC 4.2.1.74
   (S)-3-Hydroxytetradecanoyl-CoA <=> H2O + Trans-Tetradec-2-enoyl-CoA  (cytosol)
   Genes: WP_075585161.1 or WP_075586362.1 or WP_075586897.1

12. Acyl-CoA dehydrogenase (octadecanoyl-CoA)
   FAD + Stearoyl-CoA (n-C18:0CoA) <=> FADH2 + Trans-Octadec-2-enoyl-CoA  (cytosol)
   Genes: WP_075586977.1

13. 3-cis-2-trans-enoyl-CoA isomerase, EC 5.3.3.8
   Octadecenoyl-CoA (n-C18:1CoA) <=> Trans-Octadec-2-enoyl-CoA  (cytosol)
   Genes: WP_075586138.1 or WP_075586897.1

14. 3-hydroxyacyl-CoA dehydratase (3-hydroxyoctadecanoyl-CoA), EC 4.2.1.134
   (S)-3-Hydroxyoctadecanoyl-CoA <=> H2O + Trans-Octadec-2-enoyl-CoA  (cytosol)
   Genes: WP_075586897.1

15. 3-cis-2-trans-enoyl-CoA isomerase, EC 5.3.3.8
   Hexadecenoyl-CoA (n-C16:1CoA) <=> Trans-Hexadec-2-enoyl-CoA  (cytosol)
   Genes: WP_075586138.1 or WP_075586897.1

16. Acyl-CoA dehydrogenase (hexadecanoyl-CoA), EC 1.3.99.3
   FAD + Palmitoyl-CoA (n-C16:0CoA) <=> FADH2 + Trans-Hexadec-2-enoyl-CoA  (cytosol)
   Genes: WP_075586977.1

17. 3-hydroxyacyl-CoA dehydratase (3-hydroxyhexadecanoyl-CoA), EC 4.2.1.74
   (S)-3-Hydroxyhexadecanoyl-CoA <=> H2O + Trans-Hexadec-2-enoyl-CoA  (cytosol)
   Genes: WP_075585161.1 or WP_075586362.1 or WP_075586897.1

18. 3-hydroxyacyl-CoA dehydrogenase (3-oxooctadecanoyl-CoA), EC 1.1.1.35
   (S)-3-Hydroxyoctadecanoyl-CoA + NAD+ => 3-Oxooctadecanoyl-CoA + H+ + NADH  (cytosol)
   Genes: WP_075586138.1

19. Acetyl-CoA acyltransferase (hexadecanoyl-CoA), (r)
   3-Oxooctadecanoyl-CoA + CoA <=> Acetyl-CoA + Palmitoyl-CoA (n-C16:0CoA)  (cytosol)
   Genes: WP_075587488.1

20. Acetyl-CoA C-acetyltransferase, EC 2.3.1.9
   2 Acetyl-CoA <=> Acetoacetyl-CoA + CoA  (cytosol)
   Genes: WP_075585160.1 or WP_075586767.1 or WP_075586949.1 or WP_075587488.1

21. 3-hydroxyacyl-CoA dehydrogenase (acetoacetyl-CoA), EC 1.1.1.35
   Acetoacetyl-CoA + H+ + NADH <=> (S)-3-Hydroxybutanoyl-CoA + NAD+  (cytosol)
   Genes: WP_075585161.1

22. 3-hydroxyacyl-CoA dehydrogenase (acetoacetyl-CoA), EC 1.1.1.35
   (S)-3-Hydroxybutanoyl-CoA + NAD+ => Acetoacetyl-CoA + H+ + NADH  (cytosol)
   Genes: WP_075586138.1 or WP_075586948.1 or WP_075587649.1

23. 3-ketoacyl-CoA thiolase, EC 2.3.1.9
   Acetoacetyl-CoA + CoA => 2 Acetyl-CoA  (cytosol)
   Genes: WP_075586315.1

24. Acetyl-CoA C-acyltransferase (butanoyl-CoA) (r), EC 2.3.1.9
   Acetyl-CoA + Butanoyl-CoA <=> 3-Oxohexanoyl-CoA + CoA  (cytosol)
   Genes: WP_075585160.1 or WP_075587488.1

25. 3-hydroxyacyl-CoA dehydrogenase (3-oxohexanoyl-CoA), EC 1.1.1.35
   3-Oxohexanoyl-CoA + H+ + NADH <=> (S)-3-Hydroxyhexanoyl-CoA + NAD+  (cytosol)
   Genes: WP_075585161.1

26. 3-hydroxyacyl-CoA dehydrogenase (3-oxohexanoyl-CoA), EC 1.1.1.35
   (S)-3-Hydroxyhexanoyl-CoA + NAD+ => 3-Oxohexanoyl-CoA + H+ + NADH  (cytosol)
   Genes: WP_075586138.1 or WP_075587649.1

27. Acetyl-CoA C-acyltransferase (hexanoyl-CoA) (r), EC 2.3.1.9
   Acetyl-CoA + Hexanoyl-CoA (n-C6:0CoA) <=> 3-Oxooctanoyl-CoA + CoA  (cytosol)
   Genes: WP_075585160.1 or WP_075587488.1

28. 3-hydroxyacyl-CoA dehydrogenase (3-oxooctanoyl-CoA), EC 1.1.1.35
   3-Oxooctanoyl-CoA + H+ + NADH <=> (S)-3-Hydroxyoctanoyl-CoA + NAD+  (cytosol)
   Genes: WP_075585161.1

29. 3-hydroxyacyl-CoA dehydrogenase (3-oxooctanoyl-CoA), EC 1.1.1.35
   (S)-3-Hydroxyoctanoyl-CoA + NAD+ => 3-Oxooctanoyl-CoA + H+ + NADH  (cytosol)
   Genes: WP_075586138.1 or WP_075587649.1

30. Acetyl-CoA C-acyltransferase (octanoyl-CoA) (r), EC 2.3.1.9
   Acetyl-CoA + Octanoyl-CoA (n-C8:0CoA) <=> 3-Oxodecanoyl-CoA + CoA  (cytosol)
   Genes: WP_075585160.1 or WP_075587488.1

31. 3-hydroxyacyl-CoA dehydrogenase (3-oxodecanoyl-CoA), EC 1.1.1.35
   3-Oxodecanoyl-CoA + H+ + NADH <=> (S)-3-Hydroxydecanoyl-CoA + NAD+  (cytosol)
   Genes: WP_075585161.1

32. 3-hydroxyacyl-CoA dehydratase (3-hydroxydecanoyl-CoA), EC 4.2.1.74
   (S)-3-Hydroxydecanoyl-CoA <=> Trans-Dec-2-enoyl-CoA + H2O  (cytosol)
   Genes: WP_075585161.1 or WP_075586362.1 or WP_075586897.1

33. Acyl-CoA dehydrogenase (decanoyl-CoA), EC 1.3.99.3
   Decanoyl-CoA (n-C10:0CoA) + FAD <=> Trans-Dec-2-enoyl-CoA + FADH2  (cytosol)
   Genes: WP_075586977.1

34. 3-hydroxyacyl-CoA dehydrogenase (3-oxodecanoyl-CoA), EC 1.1.1.35
   (S)-3-Hydroxydecanoyl-CoA + NAD+ => 3-Oxodecanoyl-CoA + H+ + NADH  (cytosol)
   Genes: WP_075586138.1 or WP_075587649.1

35. Acetyl-CoA C-acyltransferase (dodecanoyl-CoA) (r), EC 2.3.1.9
   Acetyl-CoA + Dodecanoyl-CoA (n-C12:0CoA) <=> 3-Oxotetradecanoyl-CoA + CoA  (cytosol)
   Genes: WP_075585160.1 or WP_075587488.1

36. 3-hydroxyacyl-CoA dehydrogenase (3-oxotetradecanoyl-CoA), EC 1.1.1.35
   3-Oxotetradecanoyl-CoA + H+ + NADH <=> (S)-3-Hydroxytetradecanoyl-CoA + NAD+  (cytosol)
   Genes: WP_075585161.1

37. 3-hydroxyacyl-CoA dehydrogenase (3-oxotetradecanoyl-CoA), EC 1.1.1.35
   (S)-3-Hydroxytetradecanoyl-CoA + NAD+ => 3-Oxotetradecanoyl-CoA + H+ + NADH  (cytosol)
   Genes: WP_075586138.1 or WP_075587649.1

38. Acetyl-CoA C-acyltransferase (tetradecanoyl-CoA) (r), EC 2.3.1.9
   Acetyl-CoA + Tetradecanoyl-CoA (n-C14:0CoA) <=> 3-Oxohexadecanoyl-CoA + CoA  (cytosol)
   Genes: WP_075585160.1 or WP_075587488.1

39. 3-hydroxyacyl-CoA dehydrogenase (3-oxohexadecanoyl-CoA), EC 1.1.1.35
   3-Oxohexadecanoyl-CoA + H+ + NADH <=> (S)-3-Hydroxyhexadecanoyl-CoA + NAD+  (cytosol)
   Genes: WP_075585161.1

40. 3-hydroxyacyl-CoA dehydrogenase (3-oxohexadecanoyl-CoA), EC 1.1.1.35
   (S)-3-Hydroxyhexadecanoyl-CoA + NAD+ => 3-Oxohexadecanoyl-CoA + H+ + NADH  (cytosol)
   Genes: WP_075586138.1 or WP_075587649.1

41. Acetyl-CoA carboxylase, EC 6.4.1.2
   Acetyl-CoA + ATP + Bicarbonate => ADP + H+ + Malonyl-CoA + Phosphate  (cytosol)
   Genes: (WP_075587085.1 and WP_075587863.1) or (WP_075586345.1 and WP_075586346.1 and WP_075586495.1 and WP_075587717.1)

42. Malonyl-CoA-ACP transacylase, EC 2.3.1.86
   Acyl carrier protein + Malonyl-CoA <=> CoA + Malonyl-[acyl-carrier protein]  (cytosol)
   Genes: WP_075586412.1 or (WP_075586412.1 and WP_075586414.1)

43. Fatty acid biosynthesis (n-C12:0)
   Acetoacetyl-ACP + 14 H+ + 4 Malonyl-[acyl-carrier protein] + 10 NADPH => 4 Acyl carrier protein + 4 CO2 + Dodecanoyl-ACP (n-C12:0ACP) + 5 H2O + 10 NADP+  (cytosol)
   Genes: WP_075586413.1 and WP_075586415.1 and WP_075587502.1 and WP_075587634.1

44. Acetyl-CoA ACP transacylase, EC 2.3.1.86
   Acyl carrier protein + Acetyl-CoA <=> Acetyl-ACP + CoA  (cytosol)
   Genes: WP_075586411.1 or WP_075586415.1 or (WP_075586411.1 and WP_075586414.1)

45. Beta-ketoacyl-ACP synthase, EC 2.3.1.86
   Acetyl-ACP + H+ + Malonyl-[acyl-carrier protein] => Acyl carrier protein + Acetoacetyl-ACP + CO2  (cytosol)
   Genes: WP_075586411.1 or WP_075586415.1

46. Fatty acid biosynthesis (n-C14:0)
   Acetoacetyl-ACP + 17 H+ + 5 Malonyl-[acyl-carrier protein] + 12 NADPH => 5 Acyl carrier protein + 5 CO2 + 6 H2O + Myristoyl-ACP (n-C14:0ACP) + 12 NADP+  (cytosol)
   Genes: WP_075586413.1 and WP_075586415.1 and WP_075587502.1 and WP_075587634.1

47. Fatty acid biosynthesis (n-C16:0)
   Acetoacetyl-ACP + 20 H+ + 6 Malonyl-[acyl-carrier protein] + 14 NADPH => 6 Acyl carrier protein + 6 CO2 + 7 H2O + 14 NADP+ + Palmitoyl-ACP (n-C16:0ACP)  (cytosol)
   Genes: WP_075586413.1 and WP_075586415.1 and WP_075587502.1 and WP_075587634.1

48. 3-hydroxy-myristoyl-ACP synthesis
   Dodecanoyl-ACP (n-C12:0ACP) + 2 H+ + Malonyl-[acyl-carrier protein] + NADPH => (R)-3-Hydroxytetradecanoyl-[acyl-carrier protein] + Acyl carrier protein + CO2 + NADP+  (cytosol)
   Genes: WP_075586413.1 and WP_075586415.1

49. Beta-ketoacyl-ACP synthase (2), EC 2.3.1.180
   Acetyl-CoA + H+ + Malonyl-[acyl-carrier protein] => Acetoacetyl-ACP + CO2 + CoA  (cytosol)
   Genes: WP_075586411.1 or WP_075586415.1

50. Malonyl-ACP decarboxylase, EC 4.1.1.87
   H+ + Malonyl-[acyl-carrier protein] => Acetyl-ACP + CO2  (cytosol)
   Genes: WP_075586411.1 or WP_075586415.1

51. Acetyl-CoA C-acyltransferase (decanoyl-CoA) (r), EC 2.3.1.9
   3-Oxododecanoyl-CoA + CoA => Acetyl-CoA + Decanoyl-CoA (n-C10:0CoA)  (cytosol)
   Genes: WP_075585160.1 or WP_075587488.1

52. 3-hydroxyacyl-CoA dehydrogenase (3-oxododecanoyl-CoA), EC 1.1.1.35
   3-Oxododecanoyl-CoA + H+ + NADH <=> (S)-3-Hydroxydodecanoyl-CoA + NAD+  (cytosol)
   Genes: WP_075585161.1

53. 3-hydroxyacyl-CoA dehydrogenase (3-oxododecanoyl-CoA), EC 1.1.1.35
   (S)-3-Hydroxydodecanoyl-CoA + NAD+ => 3-Oxododecanoyl-CoA + H+ + NADH  (cytosol)
   Genes: WP_075586138.1 or WP_075587649.1

Genes: WP_075585160.1, WP_075586767.1, WP_075586949.1, WP_075587488.1, WP_075587085.1, WP_075587863.1, WP_075586345.1, WP_075586346.1, WP_075586495.1, WP_075587717.1, WP_075586977.1, WP_075587147.1, WP_075586411.1, WP_075586415.1, WP_075586414.1, WP_075586413.1, WP_075587502.1, WP_075587634.1, WP_075586138.1, WP_075586897.1, WP_075585161.1, WP_075586362.1, WP_075586948.1, WP_075587649.1, WP_075586315.1, WP_075586412.1

Subsystem: Membrane Lipid Metabolism